Lipid A biosynthesis in Fischerella NIES-3754

Genome GCF_001548455.1 (Cyanobacteriota); 4 of 9 orthologous groups present.

- LpxA, Acyl-[acyl carrier protein]--UDP-N-acetylglucosamine O-acyltransferase (COG1043; EC 2.3.1.129): FIS3754_RS17995 (WP_062248574.1, 273 aa)
  a (3R)-hydroxyacyl-[ACP] + UDP-N-acetyl-alpha-D-glucosamine = a UDP-3-O-[(3R)-3-hydroxyacyl]-N-acetyl-alpha-D-glucosamine + holo-[ACP]
- LpxC, UDP-3-O-acyl-N-acetylglucosamine deacetylase (COG0774; EC 3.5.1.108): FIS3754_RS17985 (WP_062248571.1, 281 aa)
  a UDP-3-O-[(3R)-3-hydroxyacyl]-N-acetyl-alpha-D-glucosamine + H2O = a UDP-3-O-[(3R)-3-hydroxyacyl]-alpha-D-glucosamine + acetate
- LpxD, UDP-3-O-[3-hydroxymyristoyl] glucosamine N-acyltransferase (COG1044; EC 2.3.1.191): FIS3754_RS09635 (WP_062246326.1, 348 aa)
  a UDP-3-O-[(3R)-3-hydroxyacyl]-alpha-D-glucosamine + a (3R)-hydroxyacyl-[ACP] = a UDP-2-N,3-O-bis[(3R)-3-hydroxyacyl]-alpha-D-glucosamine + holo-[ACP] + H(+)
- LpxB, Lipid A disaccharide synthetase (COG0763; EC 2.4.1.182): FIS3754_RS13420 (WP_062250620.1, 442 aa), FIS3754_RS18000 (WP_062248576.1, 384 aa)
  a lipid X + a UDP-2-N,3-O-bis[(3R)-3-hydroxyacyl]-alpha-D-glucosamine = a lipid A disaccharide + UDP + H(+)
Not found in this genome: LpxK (COG1663), KdsA (COG2877), KdsB (COG1212), KdtA (COG1519), LpxP (COG1560)
